A KEGG organism pathway
Organism: Arcobacter ellisii (Prokaryotes > Bacteria > Campylobacterota > Arcobacter)
The steps and any description are KEGG's general ones. This genome's genes are matched to them by orthology.

[Reaction sequence 1]
1) Pimeloyl-[acyl-carrier protein] => 8-Amino-7-oxononanoate. Pimeloyl-[acyl-carrier protein] + L-Alanine <=> 8-Amino-7-oxononanoate + Acyl-carrier protein + CO2 (R10124, EC 2.3.1.47). Catalysed by 8-amino-7-oxononanoate synthase: bioF (AELL_0401).
2) New starting compound: Pimeloyl-CoA => 8-Amino-7-oxononanoate. Pimeloyl-CoA + L-Alanine <=> 8-Amino-7-oxononanoate + CoA + CO2 (R03210, EC 2.3.1.47). Catalysed by 8-amino-7-oxononanoate synthase: bioF.
3) 8-Amino-7-oxononanoate => 7,8-Diaminononanoate. S-Adenosyl-L-methionine + 8-Amino-7-oxononanoate <=> S-Adenosyl-4-methylthio-2-oxobutanoate + 7,8-Diaminononanoate (R03231, EC 2.6.1.62). Catalysed by adenosylmethionine---8-amino-7-oxononanoate aminotransferase: bioA (AELL_2025).
4) 7,8-Diaminononanoate => Dethiobiotin. ATP + 7,8-Diaminononanoate + CO2 <=> ADP + Orthophosphate + Dethiobiotin (R03182, EC 6.3.3.3). Catalysed by dethiobiotin synthetase: bioD (AELL_2335).
5) Dethiobiotin => Biotin. Dethiobiotin + Sulfur donor + 2 S-Adenosyl-L-methionine + 2 e- + 2 H+ <=> Biotin + 2 L-Methionine + 2 5'-Deoxyadenosine (R01078, EC 2.8.1.6). Catalysed by biotin synthase: bioB (AELL_2693).

[Reaction sequence 2 (genes listed for only part of it)]
1) Malonyl-[acyl-carrier protein] => Malonyl-[acp] methyl ester. S-Adenosyl-L-methionine + Malonyl-[acyl-carrier protein] <=> S-Adenosyl-L-homocysteine + Malonyl-[acp] methyl ester (R09543, EC 2.1.1.197). Catalysed by malonyl-CoA O-methyltransferase: AELL_2770.
2) Malonyl-[acp] methyl ester => 3-Ketoglutaryl-[acp] methyl ester. Malonyl-[acp] methyl ester + Malonyl-[acyl-carrier protein] <=> 3-Ketoglutaryl-[acp] methyl ester + CO2 + Acyl-carrier protein (R10115, EC 2.3.1.179). Catalysed by 3-oxoacyl-[acyl-carrier-protein] synthase II: fabF (AELL_2536).
3) 3-Ketoglutaryl-[acp] methyl ester => 3-Hydroxyglutaryl-[acp] methyl ester. 3-Ketoglutaryl-[acp] methyl ester + NADPH + H+ <=> 3-Hydroxyglutaryl-[acp] methyl ester + NADP+ (R10116, EC 1.1.1.100). Catalysed by 3-oxoacyl-[acyl-carrier protein] reductase: AELL_2128, fabG (AELL_2534).
4) 3-Hydroxyglutaryl-[acp] methyl ester => Enoylglutaryl-[acp] methyl ester. 3-Hydroxyglutaryl-[acp] methyl ester <=> Enoylglutaryl-[acp] methyl ester + H2O (R10117, EC 4.2.1.59). Catalysed by 3-hydroxyacyl-[acyl-carrier-protein] dehydratase: fabZ (AELL_2727).
5) Enoylglutaryl-[acp] methyl ester => Glutaryl-[acp] methyl ester. Enoylglutaryl-[acp] methyl ester + NADPH + H+ <=> Glutaryl-[acp] methyl ester + NADP+ (R10118, EC 1.3.1.10). Catalysed by enoyl-[acyl-carrier protein] reductase I: fabI (AELL_2596).
6) Glutaryl-[acp] methyl ester => 3-Ketopimeloyl-[acp] methyl ester. Glutaryl-[acp] methyl ester + Malonyl-[acyl-carrier protein] <=> 3-Ketopimeloyl-[acp] methyl ester + CO2 + Acyl-carrier protein (R10119, EC 2.3.1.179). Catalysed by 3-oxoacyl-[acyl-carrier-protein] synthase II: fabF.
7) 3-Ketopimeloyl-[acp] methyl ester => 3-Hydroxypimeloyl-[acp] methyl ester. 3-Ketopimeloyl-[acp] methyl ester + NADPH + H+ <=> 3-Hydroxypimeloyl-[acp] methyl ester + NADP+ (R10120, EC 1.1.1.100). Catalysed by 3-oxoacyl-[acyl-carrier protein] reductase: AELL_2128, fabG.
8) 3-Hydroxypimeloyl-[acp] methyl ester => Enoylpimeloyl-[acp] methyl ester. 3-Hydroxypimeloyl-[acp] methyl ester <=> Enoylpimeloyl-[acp] methyl ester + H2O (R10121, EC 4.2.1.59). Catalysed by 3-hydroxyacyl-[acyl-carrier-protein] dehydratase: fabZ.
9) Enoylpimeloyl-[acp] methyl ester => Pimeloyl-[acyl-carrier protein] methyl ester. Enoylpimeloyl-[acp] methyl ester + NADPH + H+ <=> Pimeloyl-[acyl-carrier protein] methyl ester + NADP+ (R10122, EC 1.3.1.10). Catalysed by enoyl-[acyl-carrier protein] reductase I: fabI.
10) Pimeloyl-[acyl-carrier protein] methyl ester => Pimeloyl-[acyl-carrier protein]. Reaction R09725. No gene is listed for this step.

[Further reactions]
* 8-Amino-7-(carboxyamino)nonanoate => Dethiobiotin. 8-Amino-7-(carboxyamino)nonanoate + ATP <=> Dethiobiotin + ADP + Orthophosphate (R12934, EC 6.3.3.3). Catalysed by dethiobiotin synthetase: bioD.
* Biotin => Biotinyl-5'-AMP. ATP + Biotin <=> Diphosphate + Biotinyl-5'-AMP (R01074, EC 6.3.4.15). Catalysed by BirA family transcriptional regulator, biotin operon repressor / biotin---[acetyl-CoA-carboxylase] ligase: birA (AELL_1988).
* Biotinyl-5'-AMP => Holo-[carboxylase]. Biotinyl-5'-AMP + Apo-[carboxylase] <=> AMP + Holo-[carboxylase] (R05145, EC 6.3.4.15). Catalysed by BirA family transcriptional regulator, biotin operon repressor / biotin---[acetyl-CoA-carboxylase] ligase: birA.

The pathway described above: Biotin metabolism - Arcobacter ellisii
KEGG pathway aell00780
Class: Metabolism > Metabolism of cofactors and vitamins

[Modules complete in this genome]
* Biotin biosynthesis, pimeloyl-ACP/CoA => biotin (M00123)
